Organism: Solanum lycopersicum

Receptors in cell-cell communication lists:
- K4B3G9: listed by PlantPhoneDB; from orthologs

Ligand: K4BXU2